Aminoacyl-tRNA biosynthesis - Chryseobacterium wangxinyae
KEGG pathway cwg00970
Organism: Chryseobacterium wangxinyae (Prokaryotes > Bacteria > Bacteroidota > Chryseobacterium)
Genes are placed on KEGG's reference pathway by orthology. The organism may not use every step.
Only part of this genome's gene assignments is listed here.
Class: Genetic Information Processing > Translation

Reactions:
  L-Asparagine => L-Asparaginyl-tRNA(Asn). ATP + L-Asparagine + tRNA(Asn) <=> AMP + Diphosphate + L-Asparaginyl-tRNA(Asn) (R03648, EC 6.1.1.22). Catalysed by asparaginyl-tRNA synthetase: asnS (PGH12_08500).
  L-Glutamate => L-Glutamyl-tRNA(Glu). tRNA(Glu) + L-Glutamate + ATP <=> L-Glutamyl-tRNA(Glu) + Diphosphate + AMP (R05578, EC 6.1.1.17). Catalysed by glutamyl-tRNA synthetase: gltX (PGH12_10400).
